Organism: Micromonospora craterilacus. Proteins placed by automatic annotation (unreviewed entries).

Member: thymidylate synthase (FAD) (EC 2.1.1.148). Genes: thyX (C1I95_11980, A0A2W2F073)
  dUMP + (6R)-5,10-methylene-5,6,7,8-tetrahydrofolate + NADPH + H(+) = dTMP + (6S)-5,6,7,8-tetrahydrofolate + NADP(+) [RHEA:29043]

Pathway: dTTP biosynthesis (pyrimidine metabolism) in Micromonospora craterilacus.
